# Fatty acid biosynthesis - Aquisalimonas sp. 2447
KEGG pathway nax00061
Organism: Aquisalimonas sp. 2447 (Prokaryotes > Bacteria > other Gammaproteobacteria > Aquisalimonas)
Derived from the reference map by orthology, which does not show that the pathway is active here.
Class: Metabolism > Lipid metabolism

[Fatty acid biosynthesis, elongation (module M00083, complete in this genome)]
Step 1: Acetyl-[acyl-carrier protein] + Malonyl-[acyl-carrier protein] => Acetoacetyl-[acp]. Acetyl-[acyl-carrier protein] + Malonyl-[acyl-carrier protein] <=> Acetoacetyl-[acp] + CO2 + Acyl-carrier protein (R04355, EC 2.3.1.179, 2.3.1.41). Catalysed by 3-oxoacyl-[acyl-carrier-protein] synthase I: fabB (HC341_16750); 3-oxoacyl-[acyl-carrier-protein] synthase II: fabF (HC341_09955).
Step 2: Acetoacetyl-[acp] <=> (3R)-3-Hydroxybutanoyl-[acyl-carrier protein]. (3R)-3-Hydroxybutanoyl-[acyl-carrier protein] + NADP+ <=> Acetoacetyl-[acp] + NADPH + H+ (R04533, EC 1.1.1.100). Catalysed by 3-oxoacyl-[acyl-carrier protein] reductase: fabG (HC341_09965).
Step 3: (3R)-3-Hydroxybutanoyl-[acyl-carrier protein] <=> But-2-enoyl-[acyl-carrier protein]. (3R)-3-Hydroxybutanoyl-[acyl-carrier protein] <=> But-2-enoyl-[acyl-carrier protein] + H2O (R04428, EC 4.2.1.59). Catalysed by 3-hydroxyacyl-[acyl-carrier protein] dehydratase / trans-2-decenoyl-[acyl-carrier protein] isomerase: fabA (HC341_16745); 3-hydroxyacyl-[acyl-carrier-protein] dehydratase: fabZ (HC341_10450).
Step 4: But-2-enoyl-[acyl-carrier protein] <=> Butyryl-[acp]. Butyryl-[acp] + NAD+ <=> But-2-enoyl-[acyl-carrier protein] + NADH + H+ (R04429, EC 1.3.1.9). Catalysed by enoyl-[acyl-carrier protein] reductase I: fabI (HC341_17115), HC341_12685. Alternatively: Butyryl-[acp] + NADP+ <=> But-2-enoyl-[acyl-carrier protein] + NADPH + H+ (R04430, EC 1.3.1.10). Catalysed by enoyl-[acyl-carrier protein] reductase I: fabI, HC341_12685.
Step 5: Butyryl-[acp] + Malonyl-[acyl-carrier protein] => 3-Oxohexanoyl-[acp]. Butyryl-[acp] + Malonyl-[acyl-carrier protein] <=> 3-Oxohexanoyl-[acp] + CO2 + Acyl-carrier protein (R04952, EC 2.3.1.179, 2.3.1.41). Catalysed by 3-oxoacyl-[acyl-carrier-protein] synthase I: fabB; 3-oxoacyl-[acyl-carrier-protein] synthase II: fabF.
Step 6: 3-Oxohexanoyl-[acp] <=> (3R)-3-Hydroxyhexanoyl-[acyl-carrier protein]. (3R)-3-Hydroxyhexanoyl-[acyl-carrier protein] + NADP+ <=> 3-Oxohexanoyl-[acp] + NADPH + H+ (R04953, EC 1.1.1.100). Catalysed by 3-oxoacyl-[acyl-carrier protein] reductase: fabG.
Step 7: (3R)-3-Hydroxyhexanoyl-[acyl-carrier protein] <=> trans-Hex-2-enoyl-[acp]. (3R)-3-Hydroxyhexanoyl-[acyl-carrier protein] <=> trans-Hex-2-enoyl-[acp] + H2O (R04954, EC 4.2.1.59). Catalysed by 3-hydroxyacyl-[acyl-carrier protein] dehydratase / trans-2-decenoyl-[acyl-carrier protein] isomerase: fabA; 3-hydroxyacyl-[acyl-carrier-protein] dehydratase: fabZ.
Step 8: trans-Hex-2-enoyl-[acp] <=> Hexanoyl-[acp]. Hexanoyl-[acp] + NAD+ <=> trans-Hex-2-enoyl-[acp] + NADH + H+ (R04955, EC 1.3.1.9). Catalysed by enoyl-[acyl-carrier protein] reductase I: fabI, HC341_12685. Alternatively: Hexanoyl-[acp] + NADP+ <=> trans-Hex-2-enoyl-[acp] + NADPH + H+ (R04956, EC 1.3.1.10). Catalysed by enoyl-[acyl-carrier protein] reductase I: fabI, HC341_12685.
Step 9: Hexanoyl-[acp] + Malonyl-[acyl-carrier protein] => 3-Oxooctanoyl-[acp]. Hexanoyl-[acp] + Malonyl-[acyl-carrier protein] <=> 3-Oxooctanoyl-[acp] + CO2 + Acyl-carrier protein (R04957, EC 2.3.1.179, 2.3.1.41). Catalysed by 3-oxoacyl-[acyl-carrier-protein] synthase I: fabB; 3-oxoacyl-[acyl-carrier-protein] synthase II: fabF.
Step 10: 3-Oxooctanoyl-[acp] <=> (3R)-3-Hydroxyoctanoyl-[acyl-carrier protein]. (3R)-3-Hydroxyoctanoyl-[acyl-carrier protein] + NADP+ <=> 3-Oxooctanoyl-[acp] + NADPH + H+ (R04536, EC 1.1.1.100). Catalysed by 3-oxoacyl-[acyl-carrier protein] reductase: fabG.
Step 11: (3R)-3-Hydroxyoctanoyl-[acyl-carrier protein] <=> trans-Oct-2-enoyl-[acp]. (3R)-3-Hydroxyoctanoyl-[acyl-carrier protein] <=> trans-Oct-2-enoyl-[acp] + H2O (R04537, EC 4.2.1.59). Catalysed by 3-hydroxyacyl-[acyl-carrier protein] dehydratase / trans-2-decenoyl-[acyl-carrier protein] isomerase: fabA; 3-hydroxyacyl-[acyl-carrier-protein] dehydratase: fabZ.
Step 12: trans-Oct-2-enoyl-[acp] <=> Octanoyl-[acp]. Octanoyl-[acp] + NAD+ <=> trans-Oct-2-enoyl-[acp] + NADH + H+ (R04958, EC 1.3.1.9). Catalysed by enoyl-[acyl-carrier protein] reductase I: fabI, HC341_12685. Alternatively: Octanoyl-[acp] + NADP+ <=> trans-Oct-2-enoyl-[acp] + NADPH + H+ (R04959, EC 1.3.1.10). Catalysed by enoyl-[acyl-carrier protein] reductase I: fabI, HC341_12685.
Step 13: Octanoyl-[acp] + Malonyl-[acyl-carrier protein] => 3-Oxodecanoyl-[acp]. Octanoyl-[acp] + Malonyl-[acyl-carrier protein] <=> 3-Oxodecanoyl-[acp] + CO2 + Acyl-carrier protein (R04960, EC 2.3.1.179, 2.3.1.41). Catalysed by 3-oxoacyl-[acyl-carrier-protein] synthase I: fabB; 3-oxoacyl-[acyl-carrier-protein] synthase II: fabF.
Step 14: 3-Oxodecanoyl-[acp] <=> (3R)-3-Hydroxydecanoyl-[acyl-carrier protein]. (3R)-3-Hydroxydecanoyl-[acyl-carrier protein] + NADP+ <=> 3-Oxodecanoyl-[acp] + NADPH (R04534, EC 1.1.1.100). Catalysed by 3-oxoacyl-[acyl-carrier protein] reductase: fabG.
Step 15: (3R)-3-Hydroxydecanoyl-[acyl-carrier protein] <=> trans-Dec-2-enoyl-[acp]. (3R)-3-Hydroxydecanoyl-[acyl-carrier protein] <=> trans-Dec-2-enoyl-[acp] + H2O (R04535, EC 4.2.1.59). Catalysed by 3-hydroxyacyl-[acyl-carrier protein] dehydratase / trans-2-decenoyl-[acyl-carrier protein] isomerase: fabA; 3-hydroxyacyl-[acyl-carrier-protein] dehydratase: fabZ.
Step 16: trans-Dec-2-enoyl-[acp] <=> Decanoyl-[acp]. Decanoyl-[acp] + NAD+ <=> trans-Dec-2-enoyl-[acp] + NADH + H+ (R04961, EC 1.3.1.9). Catalysed by enoyl-[acyl-carrier protein] reductase I: fabI, HC341_12685. Alternatively: Decanoyl-[acp] + NADP+ <=> trans-Dec-2-enoyl-[acp] + NADPH + H+ (R04962, EC 1.3.1.10). Catalysed by enoyl-[acyl-carrier protein] reductase I: fabI, HC341_12685.
Step 17: Decanoyl-[acp] + Malonyl-[acyl-carrier protein] => 3-Oxododecanoyl-[acp]. Decanoyl-[acp] + Malonyl-[acyl-carrier protein] <=> 3-Oxododecanoyl-[acp] + CO2 + Acyl-carrier protein (R04963, EC 2.3.1.179, 2.3.1.41). Catalysed by 3-oxoacyl-[acyl-carrier-protein] synthase I: fabB; 3-oxoacyl-[acyl-carrier-protein] synthase II: fabF.
Step 18: 3-Oxododecanoyl-[acp] <=> (3R)-3-Hydroxydodecanoyl-[acyl-carrier protein]. (3R)-3-Hydroxydodecanoyl-[acyl-carrier protein] + NADP+ <=> 3-Oxododecanoyl-[acp] + NADPH + H+ (R04964, EC 1.1.1.100). Catalysed by 3-oxoacyl-[acyl-carrier protein] reductase: fabG.
Step 19: (3R)-3-Hydroxydodecanoyl-[acyl-carrier protein] <=> trans-Dodec-2-enoyl-[acp]. (3R)-3-Hydroxydodecanoyl-[acyl-carrier protein] <=> trans-Dodec-2-enoyl-[acp] + H2O (R04965, EC 4.2.1.59). Catalysed by 3-hydroxyacyl-[acyl-carrier protein] dehydratase / trans-2-decenoyl-[acyl-carrier protein] isomerase: fabA; 3-hydroxyacyl-[acyl-carrier-protein] dehydratase: fabZ.
Step 20: trans-Dodec-2-enoyl-[acp] <=> Dodecanoyl-[acyl-carrier protein]. Dodecanoyl-[acyl-carrier protein] + NAD+ <=> trans-Dodec-2-enoyl-[acp] + NADH + H+ (R04724, EC 1.3.1.9). Catalysed by enoyl-[acyl-carrier protein] reductase I: fabI, HC341_12685. Alternatively: Dodecanoyl-[acyl-carrier protein] + NADP+ <=> trans-Dodec-2-enoyl-[acp] + NADPH + H+ (R04725, EC 1.3.1.10). Catalysed by enoyl-[acyl-carrier protein] reductase I: fabI, HC341_12685.
Step 21: Dodecanoyl-[acyl-carrier protein] + Malonyl-[acyl-carrier protein] => 3-Oxotetradecanoyl-[acp]. Dodecanoyl-[acyl-carrier protein] + Malonyl-[acyl-carrier protein] <=> 3-Oxotetradecanoyl-[acp] + CO2 + Acyl-carrier protein (R04726, EC 2.3.1.179, 2.3.1.41). Catalysed by 3-oxoacyl-[acyl-carrier-protein] synthase I: fabB; 3-oxoacyl-[acyl-carrier-protein] synthase II: fabF.
Step 22: 3-Oxotetradecanoyl-[acp] <=> (3R)-3-Hydroxytetradecanoyl-[acyl-carrier protein]. (3R)-3-Hydroxytetradecanoyl-[acyl-carrier protein] + NADP+ <=> 3-Oxotetradecanoyl-[acp] + NADPH + H+ (R04566, EC 1.1.1.100). Catalysed by 3-oxoacyl-[acyl-carrier protein] reductase: fabG.
Step 23: (3R)-3-Hydroxytetradecanoyl-[acyl-carrier protein] <=> trans-Tetradec-2-enoyl-[acp]. (3R)-3-Hydroxytetradecanoyl-[acyl-carrier protein] <=> trans-Tetradec-2-enoyl-[acp] + H2O (R04568, EC 4.2.1.59). Catalysed by 3-hydroxyacyl-[acyl-carrier protein] dehydratase / trans-2-decenoyl-[acyl-carrier protein] isomerase: fabA; 3-hydroxyacyl-[acyl-carrier-protein] dehydratase: fabZ.
Step 24: trans-Tetradec-2-enoyl-[acp] <=> Tetradecanoyl-[acp]. Tetradecanoyl-[acp] + NAD+ <=> trans-Tetradec-2-enoyl-[acp] + NADH + H+ (R04966, EC 1.3.1.9). Catalysed by enoyl-[acyl-carrier protein] reductase I: fabI, HC341_12685. Alternatively: Tetradecanoyl-[acp] + NADP+ <=> trans-Tetradec-2-enoyl-[acp] + NADPH + H+ (R04967, EC 1.3.1.10). Catalysed by enoyl-[acyl-carrier protein] reductase I: fabI, HC341_12685.
Step 25: Tetradecanoyl-[acp] + Malonyl-[acyl-carrier protein] => 3-Oxohexadecanoyl-[acp]. Tetradecanoyl-[acp] + Malonyl-[acyl-carrier protein] <=> 3-Oxohexadecanoyl-[acp] + CO2 + Acyl-carrier protein (R04968, EC 2.3.1.179, 2.3.1.41). Catalysed by 3-oxoacyl-[acyl-carrier-protein] synthase I: fabB; 3-oxoacyl-[acyl-carrier-protein] synthase II: fabF.
Step 26: 3-Oxohexadecanoyl-[acp] <=> (3R)-3-Hydroxypalmitoyl-[acyl-carrier protein]. (3R)-3-Hydroxypalmitoyl-[acyl-carrier protein] + NADP+ <=> 3-Oxohexadecanoyl-[acp] + NADPH + H+ (R04543, EC 1.1.1.100). Catalysed by 3-oxoacyl-[acyl-carrier protein] reductase: fabG.
Step 27: (3R)-3-Hydroxypalmitoyl-[acyl-carrier protein] <=> trans-Hexadec-2-enoyl-[acp]. (3R)-3-Hydroxypalmitoyl-[acyl-carrier protein] <=> trans-Hexadec-2-enoyl-[acp] + H2O (R04544, EC 4.2.1.59). Catalysed by 3-hydroxyacyl-[acyl-carrier protein] dehydratase / trans-2-decenoyl-[acyl-carrier protein] isomerase: fabA; 3-hydroxyacyl-[acyl-carrier-protein] dehydratase: fabZ.
Step 28: trans-Hexadec-2-enoyl-[acp] <=> Hexadecanoyl-[acp]. Hexadecanoyl-[acp] + NAD+ <=> trans-Hexadec-2-enoyl-[acp] + NADH + H+ (R04969, EC 1.3.1.9). Catalysed by enoyl-[acyl-carrier protein] reductase I: fabI, HC341_12685. Alternatively: Hexadecanoyl-[acp] + NADP+ <=> trans-Hexadec-2-enoyl-[acp] + NADPH + H+ (R04970, EC 1.3.1.10). Catalysed by enoyl-[acyl-carrier protein] reductase I: fabI, HC341_12685.

[Fatty acid biosynthesis, initiation (module M00082, complete in this genome)]
Step 1: Acetyl-CoA <=> Malonyl-CoA. ATP + Acetyl-CoA + HCO3- <=> ADP + Orthophosphate + Malonyl-CoA (R00742, EC 6.4.1.2). Catalysed by acetyl-CoA carboxylase, biotin carboxylase subunit: accC (HC341_17775); acetyl-CoA carboxylase carboxyl transferase subunit alpha: HC341_10410; acetyl-CoA carboxylase carboxyl transferase subunit beta: HC341_05430; acetyl-CoA carboxylase biotin carboxyl carrier protein: HC341_17770.
Step 2: Malonyl-CoA => Malonyl-[acyl-carrier protein]. Malonyl-CoA + Acyl-carrier protein <=> CoA + Malonyl-[acyl-carrier protein] (R01626, EC 2.3.1.39). Catalysed by [acyl-carrier-protein] S-malonyltransferase: fabD (HC341_09970).
Step 3: From the substrate of step 1: Acetyl-CoA => Acetyl-[acyl-carrier protein]. Reaction R01624. No gene is listed for this step.
Step 4: Acetyl-[acyl-carrier protein] + Malonyl-[acyl-carrier protein] => Acetoacetyl-[acp]. Reaction R04355 (fabB, fabF), as in step 1 of module M00083.
  Alternative to steps 3-4: Acetyl-CoA + Malonyl-[acyl-carrier protein] => Acetoacetyl-[acp]. Acetyl-CoA + Malonyl-[acyl-carrier protein] <=> Acetoacetyl-[acp] + CoA + CO2 (R10707, EC 2.3.1.180). Catalysed by 3-oxoacyl-[acyl-carrier-protein] synthase III: HC341_00265, HC341_09975.

[Further reactions]
  Hexadecanoic acid => Palmitoyl-CoA. ATP + Hexadecanoic acid + CoA <=> AMP + Palmitoyl-CoA + Diphosphate (R01280, EC 6.2.1.3). Catalysed by long-chain-fatty-acid---CoA ligase: HC341_02320, HC341_02685, HC341_04765, HC341_05185, HC341_06795, HC341_08860, HC341_11570, HC341_12565, HC341_14915.
  Acyl-[acyl-carrier protein] + Malonyl-[acyl-carrier protein] => 3-Oxoacyl-[acyl-carrier protein]. Acyl-[acyl-carrier protein] + Malonyl-[acyl-carrier protein] <=> 3-Oxoacyl-[acyl-carrier protein] + CO2 + Acyl-carrier protein (R02768, EC 2.3.1.179, 2.3.1.41). Catalysed by 3-oxoacyl-[acyl-carrier-protein] synthase I: fabB; 3-oxoacyl-[acyl-carrier-protein] synthase II: fabF.
  3-Oxoacyl-[acyl-carrier protein] <=> (3R)-3-Hydroxyacyl-[acyl-carrier protein]. (3R)-3-Hydroxyacyl-[acyl-carrier protein] + NADP+ <=> 3-Oxoacyl-[acyl-carrier protein] + NADPH + H+ (R02767, EC 1.1.1.100). Catalysed by 3-oxoacyl-[acyl-carrier protein] reductase: fabG.
  (3R)-3-Hydroxyacyl-[acyl-carrier protein] <=> trans-2,3-Dehydroacyl-[acyl-carrier protein]. (3R)-3-Hydroxyacyl-[acyl-carrier protein] <=> trans-2,3-Dehydroacyl-[acyl-carrier protein] + H2O (R10208, EC 4.2.1.59). Catalysed by 3-hydroxyacyl-[acyl-carrier protein] dehydratase / trans-2-decenoyl-[acyl-carrier protein] isomerase: fabA; 3-hydroxyacyl-[acyl-carrier-protein] dehydratase: fabZ.
  trans-2,3-Dehydroacyl-[acyl-carrier protein] <=> Acyl-[acyl-carrier protein]. Acyl-[acyl-carrier protein] + NAD+ <=> trans-2,3-Dehydroacyl-[acyl-carrier protein] + NADH + H+ (R01403, EC 1.3.1.9). Catalysed by enoyl-[acyl-carrier protein] reductase I: fabI, HC341_12685.
  trans-2,3-Dehydroacyl-[acyl-carrier protein] <=> Acyl-[acyl-carrier protein]. Acyl-[acyl-carrier protein] + NADP+ <=> trans-2,3-Dehydroacyl-[acyl-carrier protein] + NADPH + H+ (R01404, EC 1.3.1.10). Catalysed by enoyl-[acyl-carrier protein] reductase I: fabI, HC341_12685.
  Hexadecanoyl-[acp] + Malonyl-[acyl-carrier protein] => 3-Oxostearoyl-[acp]. Hexadecanoyl-[acp] + Malonyl-[acyl-carrier protein] <=> 3-Oxostearoyl-[acp] + Acyl-carrier protein + CO2 (R07762, EC 2.3.1.179, 2.3.1.41). Catalysed by 3-oxoacyl-[acyl-carrier-protein] synthase I: fabB; 3-oxoacyl-[acyl-carrier-protein] synthase II: fabF.
  3-Oxostearoyl-[acp] <=> (3R)-3-Hydroxyoctadecanoyl-[acyl-carrier protein]. 3-Oxostearoyl-[acp] + NADPH + H+ <=> (3R)-3-Hydroxyoctadecanoyl-[acyl-carrier protein] + NADP+ (R07763, EC 1.1.1.100). Catalysed by 3-oxoacyl-[acyl-carrier protein] reductase: fabG.
  (3R)-3-Hydroxyoctadecanoyl-[acyl-carrier protein] <=> (2E)-Octadecenoyl-[acp]. (3R)-3-Hydroxyoctadecanoyl-[acyl-carrier protein] <=> (2E)-Octadecenoyl-[acp] + H2O (R07764, EC 2.3.1.-, 4.2.1.-). Catalysed by 3-hydroxyacyl-[acyl-carrier-protein] dehydratase: fabZ.
  (2E)-Octadecenoyl-[acp] <=> Octadecanoyl-[acyl-carrier protein]. (2E)-Octadecenoyl-[acp] + NADH + H+ <=> Octadecanoyl-[acyl-carrier protein] + NAD+ (R07765, EC 1.3.1.9). Catalysed by enoyl-[acyl-carrier protein] reductase I: fabI, HC341_12685.
  trans-Dec-2-enoyl-[acp] <=> cis-Dec-3-enoyl-[acp] (R07639, EC 5.3.3.14). Catalysed by 3-hydroxyacyl-[acyl-carrier protein] dehydratase / trans-2-decenoyl-[acyl-carrier protein] isomerase: fabA.
  Long-chain fatty acid => Long-chain acyl-CoA. ATP + Long-chain fatty acid + CoA <=> AMP + Diphosphate + Long-chain acyl-CoA (R00390, EC 6.2.1.3). Catalysed by long-chain-fatty-acid---CoA ligase: HC341_02320, HC341_02685, HC341_04765, HC341_05185, HC341_06795, HC341_08860, HC341_11570, HC341_12565, HC341_14915.

[Other genes on the map]
  acpP (HC341_09960): acyl carrier protein [K02078]
  HC341_15835: acyl carrier protein [K02078]

[Modules complete in this genome]
  beta-Oxidation, acyl-CoA synthesis (M00086)
  Fatty acid biosynthesis, initiation (M00082)
  Fatty acid biosynthesis, elongation (M00083)
